MapMan bin: Amino acid metabolism > biosynthesis > glutamate family > glutamate-derived amino acids
Species: Schrenkiella parvula
Database: MapMan bin assignment (PLAZA 5.0)
Identifier: 4.1.1.1
Parent bin: Amino acid metabolism > biosynthesis > glutamate family
Child terms with annotated genes: Amino acid metabolism > biosynthesis > glutamate family > glutamate-derived amino acids > ornithine (7); Amino acid metabolism > biosynthesis > glutamate family > glutamate-derived amino acids > arginine (5); Amino acid metabolism > biosynthesis > glutamate family > glutamate-derived amino acids > gamma-aminobutyrate (GABA) (5); Amino acid metabolism > biosynthesis > glutamate family > glutamate-derived amino acids > proline (4)

Amino acid metabolism > biosynthesis > glutamate family > glutamate-derived amino acids > ornithine (7):
- Sp3g33250
- Sp4g01950
- Sp4g19820
- Sp5g05030
- Sp5g35170
- Sp7g16280
- Sp7g35320

Amino acid metabolism > biosynthesis > glutamate family > glutamate-derived amino acids > arginine (5):
Sp1g25780, Sp6g32570, Sp5g30470, Sp5g24680, Sp7g22820

Amino acid metabolism > biosynthesis > glutamate family > glutamate-derived amino acids > gamma-aminobutyrate (GABA) (5):
Sp5g21030, Sp3g15880, Sp2g13430, Sp6g26900, SpUn1226_0010

Amino acid metabolism > biosynthesis > glutamate family > glutamate-derived amino acids > proline (4):
- Sp5g06860
- Sp6g29240
- Sp2g11040
- Sp4g22080
